# Pseudomonas umsongensis CR14

Carbohydrate-active enzymes of this genome, by CAZy family (locus or protein name [GenBank protein]).
Taxonomy ID: 198618
Lineage: cellular organisms; Bacteria; Pseudomonadati; Pseudomonadota; Gammaproteobacteria; Pseudomonadales; Pseudomonadaceae; Pseudomonas
Glycoside Hydrolases (GH) in 33 proteins; GlycosylTransferases (GT) in 47 proteins; Polysaccharide Lyases (PL) in 3 proteins; Carbohydrate Esterases (CE) in 3 proteins; Auxiliary Activitys (AA) in 1 proteins; Carbohydrate-Binding Modules (CBM) in 10 proteins

GH3
  VYL97_09185 (NagZ) [XVH65842.1]
  VYL97_06845 (BglX) [XVH65401.1]
GH8
  VYL97_00590 (BcsZ) [XVH64216.1]
GH13
  VYL97_14170 [XVH66791.1]
  VYL97_14120 (TreS) [XVH66781.1]
  VYL97_14115 [XVH66780.1]
GH15
  VYL97_22060 [XVH62482.1]
GH17
  VYL97_08295 [XVH65681.1]
GH17+GT2
  VYL97_05695 [XVH65179.1]
GH19
  VYL97_05930 [XVH65223.1]
GH23
  VYL97_11655 [XVH66303.1]
  VYL97_25480 (MltF) [XVH63080.1]
  VYL97_10400 [XVH66067.1]
  VYL97_22610 [XVH62577.1]
  VYL97_10985 [XVH66177.1]
  VYL97_09120 [XVH65830.1]
GH23+CBM50+CBM50
  VYL97_13690 [XVH66695.1]
GH33
  VYL97_11480 [XVH66268.1]
GH50
  VYL97_06530 [XVH65338.1]
GH73
  VYL97_07885 (FlgJ) [XVH65601.1]
GH77
  VYL97_14175 (MalQ) [XVH66792.1]
GH102
  VYL97_29075 [XVH63751.1]
GH103
  VYL97_27555 [XVH63464.1]
  VYL97_27590 (MltB) [XVH63470.1]
GH148
  VYL97_18890 [XVH61890.1]
GH176
  VYL97_17180 [XVH61572.1]
GH186
  VYL97_05450 [XVH65132.1]
  VYL97_01575 [XVH64404.1]
GT2
  VYL97_09240 [XVH65853.1]
  VYL97_18865 [XVH61885.1]
  VYL97_25775 [XVH63137.1]
  VYL97_18855 [XVH67102.1]
  VYL97_18220 [XVH61760.1]
  VYL97_18840 [XVH61881.1]
  VYL97_04795 (Alg8) [XVH67007.1]
  VYL97_08770 [XVH67030.1]
  VYL97_01580 (MdoH) [XVH64405.1]
  VYL97_00600 (BcsA) [XVH64218.1]
  VYL97_01920 [XVH64471.1]
  VYL97_17905 [XVH61700.1]
  VYL97_12625 [XVH66488.1]
GT4
  VYL97_04415 [XVH64934.1]
  VYL97_17175 [XVH61571.1]
  VYL97_02120 [XVH64510.1]
  VYL97_08695 [XVH65758.1]
  VYL97_02095 [XVH64505.1]
  VYL97_08715 [XVH65762.1]
  VYL97_18845 [XVH61882.1]
  VYL97_02060 [XVH64498.1]
  VYL97_25230 [XVH63033.1]
GT5
  VYL97_14185 (GlgA) [XVH66794.1]
GT9
  VYL97_02050 (WaaF) [XVH64496.1]
  VYL97_02055 (WaaC) [XVH64497.1]
GT19
  VYL97_05815 (LpxB) [XVH65203.1]
GT25
  VYL97_18670 [XVH61848.1]
GT26
  VYL97_18835 [XVH61880.1]
GT28
  VYL97_26120 (MurG) [XVH63204.1]
GT30
  VYL97_02170 (WaaA) [XVH64519.1]
GT35
  VYL97_01465 [XVH64383.1]
GT51
  VYL97_29375 (MtgA) [XVH63809.1]
  VYL97_26685 (MrcB) [XVH63303.1]
  VYL97_01730 [XVH64434.1]
GT73
  VYL97_21605 [XVH62397.1]
GT84+GH189+GH94
  VYL97_09525 [XVH65908.1]
GT104
  VYL97_21175 (EarP) [XVH62324.1]
GT107
  VYL97_08975 [XVH65805.1]
GT107+GT107
  VYL97_09000 [XVH65809.1]
GT119
  VYL97_26125 (FtsW) [XVH63205.1]
  VYL97_27595 (RodA) [XVH67162.1]
GT121
  VYL97_02130 [XVH64511.1]
GTnc
  VYL97_02110 [XVH64508.1]
  VYL97_08740 [XVH65767.1]
  VYL97_16535 [XVH61453.1]
  VYL97_09040 [XVH65815.1]
PL5
  VYL97_04765 [XVH65001.1]
PL7
  VYL97_29005 [XVH63737.1]
  VYL97_23395 [XVH62724.1]
CE4
  VYL97_21010 (PuuE) [XVH62292.1]
  VYL97_11280 [XVH66231.1]
CE11
  VYL97_26090 (LpxC) [XVH63198.1]
AA10+CBM73
  VYL97_01790 (GbpA) [XVH64446.1]
CBM5
  VYL97_13910 [XVH66739.1]
CBM48+GH13
  VYL97_14125 (GlgB) [XVH66782.1]
  VYL97_14160 (GlgX) [XVH66789.1]
  VYL97_14180 (TreZ) [XVH66793.1]
CBM50
  VYL97_05900 [XVH65218.1]
  VYL97_01125 (LysM) [XVH64318.1]
  VYL97_02320 [XVH66993.1]
  VYL97_00080 [XVH64122.1]